L-leucine biosynthesis in Aquirufa nivalisilvae

Class: Amino-acid biosynthesis. Proteins placed by automatic annotation (unreviewed entries).

Sub-pathway: L-leucine from 3-methyl-2-oxobutanoate
Step 2 of 4: 3-isopropylmalate dehydratase (EC 4.2.1.33). Genes: leuC (HME7025_01304, A0A2S2DUW8), leuD (HME7025_01305, A0A2S2DUY3)
  (2R,3S)-3-isopropylmalate = (2S)-2-isopropylmalate [RHEA:32287]
Step 3 of 4: 3-isopropylmalate dehydrogenase (EC 1.1.1.85). Genes: leuB (HME7025_01307, A0A2S2DUU8)
  (2R,3S)-3-isopropylmalate + NAD(+) = 4-methyl-2-oxopentanoate + CO2 + NADH [RHEA:32271]
Step 4 of 4: branched-chain-amino-acid transaminase (EC 2.6.1.42). Genes: HME7025_00987 (A0A2S2DTW2)
  L-isoleucine + 2-oxoglutarate = (S)-3-methyl-2-oxopentanoate + L-glutamate [RHEA:24801]
  L-valine + 2-oxoglutarate = 3-methyl-2-oxobutanoate + L-glutamate [RHEA:24813]
  L-leucine + 2-oxoglutarate = 4-methyl-2-oxopentanoate + L-glutamate [RHEA:18321]
